Cell cycle organisation > mitosis and meiosis > metaphase to anaphase transition > Anaphase-Promoting Complex/Cyclosome (APC/C)-dependent ubiquitination > APC/C E3 ubiquitin protein ligase complex > arc lamp subcomplex > component APC7
Eragrostis curvula, MapMan bin assignment (PLAZA 5.0)

Identifier: 13.3.3.1.1.2.3
Parent bin: Cell cycle organisation > mitosis and meiosis > metaphase to anaphase transition > Anaphase-Promoting Complex/Cyclosome (APC/C)-dependent ubiquitination > APC/C E3 ubiquitin protein ligase complex > arc lamp subcomplex

Genes assigned to this bin (1):
- EJB05_33870
